# Lysine degradation - Vallitalea pronyensis
KEGG pathway vpy00310
Organism: Vallitalea pronyensis (Prokaryotes > Bacteria > Clostridia > Vallitalea)
The steps and any description are KEGG's general ones. This genome's genes are matched to them by orthology.
Class: Metabolism > Amino acid metabolism

Reactions:
5-Oxopentanoate <=> Glutarate. 5-Oxopentanoate + NAD+ + H2O <=> Glutarate + NADH + H+ (R02401, EC 1.2.1.20). Catalysed by succinate-semialdehyde dehydrogenase / glutarate-semialdehyde dehydrogenase: HZI73_07915.
Acetoacetyl-CoA => Acetyl-CoA. 2 Acetyl-CoA <=> CoA + Acetoacetyl-CoA (R00238, EC 2.3.1.9). Catalysed by acetyl-CoA C-acetyltransferase: HZI73_02155, HZI73_15720.
Enzyme N6-(dihydrolipoyl)lysine => Enzyme N6-(lipoyl)lysine. Enzyme N6-(dihydrolipoyl)lysine + NAD+ <=> Enzyme N6-(lipoyl)lysine + NADH + H+ (R07618, EC 1.8.1.4). Catalysed by dihydrolipoyl dehydrogenase: lpdA (HZI73_07550), lpdA (HZI73_12910), HZI73_23290.
L-Lysine <=> (3S)-3,6-Diaminohexanoate (R00461, EC 5.4.3.2). Catalysed by lysine 2,3-aminomutase: ablA (HZI73_17995), HZI73_18450.
(3S)-3,6-Diaminohexanoate <=> (3S,5S)-3,5-Diaminohexanoate (R03275, EC 5.4.3.3). Catalysed by beta-lysine 5,6-aminomutase alpha subunit: HZI73_17980; beta-lysine 5,6-aminomutase beta subunit: HZI73_17975.
(3S,5S)-3,5-Diaminohexanoate <=> (S)-5-Amino-3-oxohexanoic acid. (3S,5S)-3,5-Diaminohexanoate + H2O + NAD+ <=> (S)-5-Amino-3-oxohexanoic acid + Ammonia + NADH + H+ (R03349, EC 1.4.1.11). Catalysed by L-erythro-3,5-diaminohexanoate dehydrogenase: HZI73_18000.
(S)-5-Amino-3-oxohexanoic acid => Acetoacetate + L-3-Aminobutyryl-CoA. (S)-5-Amino-3-oxohexanoic acid + Acetyl-CoA <=> L-3-Aminobutyryl-CoA + Acetoacetate (R10564, EC 2.3.1.247). Catalysed by 3-keto-5-aminohexanoate cleavage enzyme: HZI73_18015.
L-3-Aminobutyryl-CoA => Crotonoyl-CoA. L-3-Aminobutyryl-CoA <=> Crotonoyl-CoA + Ammonia (R03030, EC 4.3.1.14). Catalysed by 3-aminobutyryl-CoA ammonia-lyase: HZI73_18020.
Acetoacetate + Butanoyl-CoA => Acetoacetyl-CoA. Butanoyl-CoA + Acetoacetate <=> Butanoic acid + Acetoacetyl-CoA (R01365, EC 2.8.3.9). Catalysed by acetate CoA/acetoacetate CoA-transferase alpha subunit: HZI73_02145, HZI73_18010; acetate CoA/acetoacetate CoA-transferase beta subunit: HZI73_02150, HZI73_18005.
D-Lysine <=> (2R,5S)-2,5-Diaminohexanoate (R02852, EC 5.4.3.3). Catalysed by beta-lysine 5,6-aminomutase alpha subunit: HZI73_17980; beta-lysine 5,6-aminomutase beta subunit: HZI73_17975.
(2R,5S)-2,5-Diaminohexanoate <=> 2-Amino-5-oxohexanoate. (2R,5S)-2,5-Diaminohexanoate + H2O + NAD+ <=> 2-Amino-5-oxohexanoate + Ammonia + NADH + H+ (R04687, EC 1.4.1.12). Catalysed by 2,4-diaminopentanoate dehydrogenase: HZI73_17680.
(2R,5S)-2,5-Diaminohexanoate <=> 2-Amino-5-oxohexanoate. (2R,5S)-2,5-Diaminohexanoate + H2O + NADP+ <=> 2-Amino-5-oxohexanoate + Ammonia + NADPH + H+ (R04688, EC 1.4.1.12). Catalysed by 2,4-diaminopentanoate dehydrogenase: HZI73_17680.
4-Trimethylammoniobutanal => 4-Trimethylammoniobutanoate. 4-Trimethylammoniobutanal + NAD+ + H2O <=> 4-Trimethylammoniobutanoate + NADH + H+ (R03283, EC 1.2.1.3). Catalysed by aldehyde dehydrogenase (NAD+): HZI73_14310.
